Organism: Beta vulgaris subsp. vulgaris
Source: MapMan bin assignment (MapMan store resource 534)

Genes assigned to this bin (4):
bv3_056620_aehg, bv8_194660_opxa, bv4_083570_xuwn, bv2_042840_gzfj

MapMan bin: RNA biosynthesis > RNA polymerase II-dependent transcription > transcription termination > R-loop removal > R-loop reader protein (ALBA1/2)
Identifier: 15.3.6.2.1
Parent bin: RNA biosynthesis > RNA polymerase II-dependent transcription > transcription termination > R-loop removal
